Membrane Lipid Metabolism in Labilibacter aurantiacus HQYD1
Subsystem of EMBL GEMs Labilibacter aurantiacus HQYD1, a genome-scale metabolic model of Labilibacter aurantiacus HQYD1. It holds 44 reactions and 12 genes.
The model file names no subsystems; reactions are grouped by the subsystem or pathway that their identifiers have in BiGG, VMH, KEGG or MetaCyc, so a group may be only a fragment of its pathway.

1. Acetyl-CoA carboxylase, EC 6.4.1.2
   Acetyl-CoA + ATP + Bicarbonate => ADP + H+ + Malonyl-CoA + Phosphate  (cytosol)

2. Malonyl-CoA-ACP transacylase, EC 2.3.1.86
   Acyl carrier protein + Malonyl-CoA <=> CoA + Malonyl-[acyl-carrier protein]  (cytosol)
   Genes: WP_068474335.1 or (WP_027470525.1 and WP_068474335.1)

3. Beta-ketoacyl-ACP synthase, EC 2.3.1.86
   Acetyl-ACP + H+ + Malonyl-[acyl-carrier protein] => Acyl carrier protein + Acetoacetyl-ACP + CO2  (cytosol)
   Genes: WP_068471749.1 or WP_068474059.1 or (WP_068471749.1 and WP_075603390.1)

4. Acetyl-CoA ACP transacylase, EC 2.3.1.86
   Acyl carrier protein + Acetyl-CoA <=> Acetyl-ACP + CoA  (cytosol)
   Genes: WP_068471749.1 or WP_068474059.1 or WP_075603390.1 or (WP_027470525.1 and WP_075603390.1)

5. Beta-ketoacyl-ACP synthase (2), EC 2.3.1.180
   Acetyl-CoA + H+ + Malonyl-[acyl-carrier protein] => Acetoacetyl-ACP + CO2 + CoA  (cytosol)
   Genes: WP_068471749.1 or WP_068474059.1 or WP_075603390.1 or (WP_068471749.1 and WP_075603390.1)

6. 3-hydroxy-myristoyl-ACP synthesis
   Dodecanoyl-ACP (n-C12:0ACP) + 2 H+ + Malonyl-[acyl-carrier protein] + NADPH => (R)-3-Hydroxytetradecanoyl-[acyl-carrier protein] + Acyl carrier protein + CO2 + NADP+  (cytosol)
   Genes: (WP_068471749.1 and WP_075602622.1) or (WP_068471749.1 and WP_068472751.1 and WP_075603390.1) or (WP_068471749.1 and WP_075602622.1 and WP_075603390.1)

7. Malonyl-ACP decarboxylase, EC 4.1.1.87
   H+ + Malonyl-[acyl-carrier protein] => Acetyl-ACP + CO2  (cytosol)
   Genes: WP_068471749.1 or WP_068474059.1

8. Acyl-CoA dehydrogenase (butanoyl-CoA), EC 1.3.99.3
   Butanoyl-CoA + FAD <=> Crotonoyl-CoA + FADH2  (cytosol)
   Genes: WP_068475356.1

9. 3-hydroxyacyl-CoA dehydratase (3-hydroxybutanoyl-CoA), EC 4.2.1.55
   (S)-3-Hydroxybutanoyl-CoA <=> Crotonoyl-CoA + H2O  (cytosol)
   Genes: WP_083634331.1

10. Acyl-CoA dehydrogenase (hexanoyl-CoA), EC 1.3.99.3
   FAD + Hexanoyl-CoA (n-C6:0CoA) <=> FADH2 + Trans-Hex-2-enoyl-CoA  (cytosol)
   Genes: WP_068475356.1

11. 3-hydroxyacyl-CoA dehydratase (3-hydroxyhexanoyl-CoA), EC 4.2.1.74
   (S)-3-Hydroxyhexanoyl-CoA <=> H2O + Trans-Hex-2-enoyl-CoA  (cytosol)
   Genes: WP_083634331.1

12. Acyl-CoA dehydrogenase (octanoyl-CoA), EC 1.3.99.3
   FAD + Octanoyl-CoA (n-C8:0CoA) <=> FADH2 + Trans-Oct-2-enoyl-CoA  (cytosol)
   Genes: WP_068475356.1

13. 3-hydroxyacyl-CoA dehydratase (3-hydroxyoctanoyl-CoA), EC 4.2.1.74
   (S)-3-Hydroxyoctanoyl-CoA <=> H2O + Trans-Oct-2-enoyl-CoA  (cytosol)
   Genes: WP_083634331.1

14. Acyl-CoA dehydrogenase (decanoyl-CoA), EC 1.3.99.3
   Decanoyl-CoA (n-C10:0CoA) + FAD <=> Trans-Dec-2-enoyl-CoA + FADH2  (cytosol)
   Genes: WP_068475356.1

15. 3-hydroxyacyl-CoA dehydratase (3-hydroxydecanoyl-CoA), EC 4.2.1.74
   (S)-3-Hydroxydecanoyl-CoA <=> Trans-Dec-2-enoyl-CoA + H2O  (cytosol)
   Genes: WP_083634331.1

16. Acyl-CoA dehydrogenase (dodecanoyl-CoA), EC 1.3.99.3
   Dodecanoyl-CoA (n-C12:0CoA) + FAD => Trans-Dodec-2-enoyl-CoA + FADH2  (cytosol)
   Genes: WP_068475356.1

17. 3-hydroxyacyl-CoA dehydratase (3-hydroxydodecanoyl-CoA), EC 4.2.1.74
   (S)-3-Hydroxydodecanoyl-CoA <=> Trans-Dodec-2-enoyl-CoA + H2O  (cytosol)
   Genes: WP_083634331.1

18. Acyl-CoA dehydrogenase (tetradecanoyl-CoA), EC 1.3.99.3
   FAD + Tetradecanoyl-CoA (n-C14:0CoA) <=> FADH2 + Trans-Tetradec-2-enoyl-CoA  (cytosol)
   Genes: WP_068475356.1

19. 3-cis-2-trans-enoyl-CoA isomerase, EC 5.3.3.8
   Tetradecenoyl-CoA (n-C14:1CoA) <=> Trans-Tetradec-2-enoyl-CoA  (cytosol)
   Genes: WP_075602185.1 or WP_083634331.1

20. 3-hydroxyacyl-CoA dehydratase (3-hydroxytetradecanoyl-CoA), EC 4.2.1.74
   (S)-3-Hydroxytetradecanoyl-CoA <=> H2O + Trans-Tetradec-2-enoyl-CoA  (cytosol)
   Genes: WP_083634331.1

21. Acyl-CoA dehydrogenase (hexadecanoyl-CoA), EC 1.3.99.3
   FAD + Palmitoyl-CoA (n-C16:0CoA) <=> FADH2 + Trans-Hexadec-2-enoyl-CoA  (cytosol)
   Genes: WP_068475356.1

22. 3-cis-2-trans-enoyl-CoA isomerase, EC 5.3.3.8
   Hexadecenoyl-CoA (n-C16:1CoA) <=> Trans-Hexadec-2-enoyl-CoA  (cytosol)
   Genes: WP_075602185.1 or WP_083634331.1

23. 3-hydroxyacyl-CoA dehydratase (3-hydroxyhexadecanoyl-CoA), EC 4.2.1.74
   (S)-3-Hydroxyhexadecanoyl-CoA <=> H2O + Trans-Hexadec-2-enoyl-CoA  (cytosol)
   Genes: WP_083634331.1

24. Acyl-CoA dehydrogenase (octadecanoyl-CoA)
   FAD + Stearoyl-CoA (n-C18:0CoA) <=> FADH2 + Trans-Octadec-2-enoyl-CoA  (cytosol)
   Genes: WP_068475356.1

25. 3-cis-2-trans-enoyl-CoA isomerase, EC 5.3.3.8
   Octadecenoyl-CoA (n-C18:1CoA) <=> Trans-Octadec-2-enoyl-CoA  (cytosol)
   Genes: WP_075602185.1 or WP_083634331.1

26. 3-hydroxyacyl-CoA dehydratase (3-hydroxyoctadecanoyl-CoA), EC 4.2.1.134
   (S)-3-Hydroxyoctadecanoyl-CoA <=> H2O + Trans-Octadec-2-enoyl-CoA  (cytosol)
   Genes: WP_083634331.1

27. CDP-Diacylglycerol pyrophostatase (Ecoli)
   H2O + 0.02 CDPdiacylglycerol (E coli) => CMP + 2 H+ + 0.02 Phosphatidate (E.coli)  (cytosol)

28. CDP-Diacylglycerol synthetase (Ecoli)
   CTP + H+ + 0.02 Phosphatidate (E.coli) <=> Diphosphate + 0.02 CDPdiacylglycerol (E coli)  (cytosol)
   Genes: WP_068475446.1

29. 3-hydroxyacyl-CoA dehydrogenase (acetoacetyl-CoA), EC 1.1.1.35
   Acetoacetyl-CoA + H+ + NADH <=> (S)-3-Hydroxybutanoyl-CoA + NAD+  (cytosol)
   Genes: WP_068472538.1

30. 3-hydroxyacyl-CoA dehydrogenase (acetoacetyl-CoA), EC 1.1.1.35
   (S)-3-Hydroxybutanoyl-CoA + NAD+ => Acetoacetyl-CoA + H+ + NADH  (cytosol)
   Genes: WP_075602185.1

31. 3-hydroxyacyl-CoA dehydrogenase (3-oxohexanoyl-CoA), EC 1.1.1.35
   3-Oxohexanoyl-CoA + H+ + NADH <=> (S)-3-Hydroxyhexanoyl-CoA + NAD+  (cytosol)
   Genes: WP_068472538.1

32. 3-hydroxyacyl-CoA dehydrogenase (3-oxohexanoyl-CoA), EC 1.1.1.35
   (S)-3-Hydroxyhexanoyl-CoA + NAD+ => 3-Oxohexanoyl-CoA + H+ + NADH  (cytosol)
   Genes: WP_075602185.1

33. 3-hydroxyacyl-CoA dehydrogenase (3-oxooctanoyl-CoA), EC 1.1.1.35
   3-Oxooctanoyl-CoA + H+ + NADH <=> (S)-3-Hydroxyoctanoyl-CoA + NAD+  (cytosol)
   Genes: WP_068472538.1

34. 3-hydroxyacyl-CoA dehydrogenase (3-oxooctanoyl-CoA), EC 1.1.1.35
   (S)-3-Hydroxyoctanoyl-CoA + NAD+ => 3-Oxooctanoyl-CoA + H+ + NADH  (cytosol)
   Genes: WP_075602185.1

35. 3-hydroxyacyl-CoA dehydrogenase (3-oxodecanoyl-CoA), EC 1.1.1.35
   3-Oxodecanoyl-CoA + H+ + NADH <=> (S)-3-Hydroxydecanoyl-CoA + NAD+  (cytosol)
   Genes: WP_068472538.1

36. 3-hydroxyacyl-CoA dehydrogenase (3-oxodecanoyl-CoA), EC 1.1.1.35
   (S)-3-Hydroxydecanoyl-CoA + NAD+ => 3-Oxodecanoyl-CoA + H+ + NADH  (cytosol)
   Genes: WP_075602185.1

37. 3-hydroxyacyl-CoA dehydrogenase (3-oxododecanoyl-CoA), EC 1.1.1.35
   3-Oxododecanoyl-CoA + H+ + NADH <=> (S)-3-Hydroxydodecanoyl-CoA + NAD+  (cytosol)
   Genes: WP_068472538.1

38. 3-hydroxyacyl-CoA dehydrogenase (3-oxododecanoyl-CoA), EC 1.1.1.35
   (S)-3-Hydroxydodecanoyl-CoA + NAD+ => 3-Oxododecanoyl-CoA + H+ + NADH  (cytosol)
   Genes: WP_075602185.1

39. 3-hydroxyacyl-CoA dehydrogenase (3-oxotetradecanoyl-CoA), EC 1.1.1.35
   3-Oxotetradecanoyl-CoA + H+ + NADH <=> (S)-3-Hydroxytetradecanoyl-CoA + NAD+  (cytosol)
   Genes: WP_068472538.1

40. 3-hydroxyacyl-CoA dehydrogenase (3-oxotetradecanoyl-CoA), EC 1.1.1.35
   (S)-3-Hydroxytetradecanoyl-CoA + NAD+ => 3-Oxotetradecanoyl-CoA + H+ + NADH  (cytosol)
   Genes: WP_075602185.1

41. 3-hydroxyacyl-CoA dehydrogenase (3-oxohexadecanoyl-CoA), EC 1.1.1.35
   3-Oxohexadecanoyl-CoA + H+ + NADH <=> (S)-3-Hydroxyhexadecanoyl-CoA + NAD+  (cytosol)
   Genes: WP_068472538.1

42. 3-hydroxyacyl-CoA dehydrogenase (3-oxohexadecanoyl-CoA), EC 1.1.1.35
   (S)-3-Hydroxyhexadecanoyl-CoA + NAD+ => 3-Oxohexadecanoyl-CoA + H+ + NADH  (cytosol)
   Genes: WP_075602185.1

43. 3-hydroxyacyl-CoA dehydrogenase (3-oxooctadecanoyl-CoA), peroxisomal, EC 1.1.1.35
   3-Oxooctadecanoyl-CoA + H+ + NADH <=> (S)-3-Hydroxyoctadecanoyl-CoA + NAD+  (cytosol)
   Genes: WP_068472538.1

44. 3-hydroxyacyl-CoA dehydrogenase (3-oxooctadecanoyl-CoA), EC 1.1.1.35
   (S)-3-Hydroxyoctadecanoyl-CoA + NAD+ => 3-Oxooctadecanoyl-CoA + H+ + NADH  (cytosol)
   Genes: WP_075602185.1

Genes: WP_068475356.1, WP_068471749.1, WP_068474059.1, WP_075603390.1, WP_027470525.1, WP_075602185.1, WP_083634331.1, WP_068475446.1, WP_068472538.1, WP_075602622.1, WP_068472751.1, WP_068474335.1